Target: Chic2
Organism: Mus musculus (translated from human by orthology)
Evidence: text mining, prediction, high-throughput screens or automatic expansion of pathway diagrams; not curated as such by hand
Identifier: Q9D9G3
Protein name: Cysteine-rich hydrophobic domain-containing protein 2

Text-mined or predicted regulation:
1. Transcription factors without a cited paper, each regulates transcription of Chic2: Cebpa, E2f4, Egr1, Ets1, Foxa1, Foxp1 [PAZAR, DoRothEA confidence D]; Gata2 [ENCODE-proximal, PAZAR, DoRothEA confidence D]